Organism: Frondihabitans australicus. Proteins placed by automatic annotation (unreviewed entries).

Sub-pathway: D-glyceraldehyde 3-phosphate and glycerone phosphate from D-glucose
Step 2 of 4: glucose-6-phosphate isomerase (EC 5.3.1.9). Genes: pgi (C8E83_3649, A0A495IKK0)
  alpha-D-glucose 6-phosphate = beta-D-fructose 6-phosphate [RHEA:11816]
Step 3 of 4: 6-phosphofructokinase (EC 2.7.1.11). Genes: pfkA (C8E83_2876, A0A495IIA7)
  beta-D-fructose 6-phosphate + ATP = beta-D-fructose 1,6-bisphosphate + ADP + H(+) [RHEA:16109]
Step 4 of 4: fructose-bisphosphate aldolase (EC 4.1.2.13). Genes: C8E83_2114 (A0A495IH15)
  beta-D-fructose 1,6-bisphosphate = D-glyceraldehyde 3-phosphate + dihydroxyacetone phosphate [RHEA:14729]

Sub-pathway: D-glyceraldehyde 3-phosphate from glycerone phosphate
Step 1 of 1: triose-phosphate isomerase (EC 5.3.1.1). Genes: tpiA (C8E83_1257, A0A495IEE9), C8E83_2308 (A0A495IHJ6), C8E83_3720 (A0A495IKT0)
  D-glyceraldehyde 3-phosphate = dihydroxyacetone phosphate [RHEA:18585]

Sub-pathway: pyruvate from D-glyceraldehyde 3-phosphate
Step 2 of 5: phosphoglycerate kinase (EC 2.7.2.3). Genes: pgk (C8E83_1256, A0A495IFF0)
  (2R)-3-phosphoglycerate + ATP = (2R)-3-phospho-glyceroyl phosphate + ADP [RHEA:14801]
Step 3 of 5: phosphoglycerate mutase (2,3-diphosphoglycerate-dependent) (EC 5.4.2.11); phosphoglycerate mutase (2,3-diphosphoglycerate-independent) (EC 5.4.2.12). Genes: gpmA (C8E83_2530, A0A495IHG0)
  (2R)-2-phosphoglycerate = (2R)-3-phosphoglycerate [RHEA:15901]
Step 4 of 5: phosphopyruvate hydratase (EC 4.2.1.11). Genes: eno (C8E83_2152, A0A495IG88)
  (2R)-2-phosphoglycerate = phosphoenolpyruvate + H2O [RHEA:10164]
Step 5 of 5: pyruvate kinase (EC 2.7.1.40). Genes: C8E83_1237 (A0A495IFL0)
  pyruvate + ATP = phosphoenolpyruvate + ADP + H(+) [RHEA:18157]

Pathway: glycolysis (carbohydrate degradation) in Frondihabitans australicus.
